# Protein biosynthesis > organelle translation machineries > mitochondrial ribosome > small subunit proteome > mtRPS6 component

Organism: Ostreococcus lucimarinus
Source: MapMan bin assignment (Mercator4 X4, Ensembl Plants 39)

Genes assigned to this bin (1):
- MRPS6 (Putative mitochondrial ribosomal protein S6)

Identifier: 17.6.1.2.5
Parent bin: Protein biosynthesis > organelle translation machineries > mitochondrial ribosome > small subunit proteome
